Organism: Punica granatum
Source: MapMan bin assignment (PLAZA 5.0)

Genes assigned to this bin (9):
PGR119G0390, PGR042G2302, PGR102G2716, PGR031G1587, PGR083G1430, PGR031G2105, PGR142G2079, PGR042G3843, PGR031G0212

MapMan bin: Carbohydrate metabolism > sucrose metabolism > degradation > invertase activities > alkaline sucrose-specific invertase (CIN)
Identifier: 3.1.4.1.3
Parent bin: Carbohydrate metabolism > sucrose metabolism > degradation > invertase activities
